MapMan bin: Protein modification > glycosylation > N-linked glycosylation > dolichol-phosphate-linked oligosaccharide precursor assembly > alpha-1,6 mannosyltransferase (ALG12)
Species: Capsicum annuum
Database: MapMan bin assignment (PLAZA 5.0)
Identifier: 18.1.1.4.6
Parent bin: Protein modification > glycosylation > N-linked glycosylation > dolichol-phosphate-linked oligosaccharide precursor assembly

Genes assigned to this bin (1):
- CAN.G1585.8
